Organism: Pontibacillus marinus BH030004 = DSM 16465. Proteins placed by automatic annotation (unreviewed entries).

Sub-pathway: isopentenyl diphosphate from 1-deoxy-D-xylulose 5-phosphate
Step 1 of 6: 1-deoxy-D-xylulose-5-phosphate reductoisomerase (EC 1.1.1.267). Genes: dxr (N783_08215, A0A0A5GBM7)
  2-C-methyl-D-erythritol 4-phosphate + NADP(+) = 1-deoxy-D-xylulose 5-phosphate + NADPH + H(+) [RHEA:13717]
Step 3 of 6: 4-(cytidine 5'-diphospho)-2-C-methyl-D-erythritol kinase (EC 2.7.1.148). Genes: ipk (N783_20905, A0A0A5FYE6)
  4-CDP-2-C-methyl-D-erythritol + ATP = 4-CDP-2-C-methyl-D-erythritol 2-phosphate + ADP + H(+) [RHEA:18437]
Step 4 of 6: 2-C-methyl-D-erythritol 2,4-cyclodiphosphate synthase (EC 4.6.1.12); 2-C-methyl-D-erythritol 4-phosphate cytidylyltransferase (EC 2.7.7.60). Genes: ispDF (N783_06810, A0A0A5GDU9)
  4-CDP-2-C-methyl-D-erythritol 2-phosphate = 2-C-methyl-D-erythritol 2,4-cyclic diphosphate + CMP [RHEA:23864]
  2-C-methyl-D-erythritol 4-phosphate + CTP + H(+) = 4-CDP-2-C-methyl-D-erythritol + diphosphate [RHEA:13429]
Step 5 of 6: (E)-4-hydroxy-3-methylbut-2-enyl-diphosphate synthase (flavodoxin) (EC 1.17.7.3). Genes: ispG (N783_14860, A0A0A5HNW7)
  (2E)-4-hydroxy-3-methylbut-2-enyl diphosphate + oxidized [flavodoxin] + H2O + 2 H(+) = 2-C-methyl-D-erythritol 2,4-cyclic diphosphate + reduced [flavodoxin] [RHEA:43604]
Step 6 of 6: 4-hydroxy-3-methylbut-2-enyl diphosphate reductase (EC 1.17.7.4). Genes: ispH (N783_14830, A0A0A5FWX9)
  isopentenyl diphosphate + 2 oxidized [2Fe-2S]-[ferredoxin] + H2O = (2E)-4-hydroxy-3-methylbut-2-enyl diphosphate + 2 reduced [2Fe-2S]-[ferredoxin] + 2 H(+) [RHEA:24488]
  dimethylallyl diphosphate + 2 oxidized [2Fe-2S]-[ferredoxin] + H2O = (2E)-4-hydroxy-3-methylbut-2-enyl diphosphate + 2 reduced [2Fe-2S]-[ferredoxin] + 2 H(+) [RHEA:24825]

Pathway: isopentenyl diphosphate biosynthesis via DXP pathway (isoprenoid biosynthesis) in Pontibacillus marinus BH030004 = DSM 16465.
